Transport reactions in Haemonchus contortus (part 3 of 15)
Subsystem of Haecon_GEMv0.0 (haecon-GEM), a genome-scale metabolic model of Haemonchus contortus. It holds 3417 reactions and 175 genes.

398. MAR05793
   asparagine [cytosol] + Na+ [extracellular] + threonine [extracellular] => asparagine [extracellular] + Na+ [cytosol] + threonine [cytosol]
   Genes: V3C99_002698 or V3C99_004581 or V3C99_013499
   Evidence: PMID 14770309, 14770310

399. MAR05765
   asparagine [extracellular] + homoserine [cytosol] + Na+ [extracellular] => asparagine [cytosol] + homoserine [extracellular] + Na+ [cytosol]
   Genes: V3C99_004581
   Evidence: PMID 14770309, 14770310

400. MAR05808
   asparagine [cytosol] + homoserine [extracellular] + Na+ [extracellular] => asparagine [extracellular] + homoserine [cytosol] + Na+ [cytosol]
   Genes: V3C99_004581
   Evidence: PMID 14770309, 14770310

401. MAR05766
   asparagine [extracellular] + isoleucine [cytosol] + Na+ [extracellular] => asparagine [cytosol] + isoleucine [extracellular] + Na+ [cytosol]
   Genes: V3C99_004581
   Evidence: PMID 14770309, 14770310

402. MAR05823
   asparagine [cytosol] + isoleucine [extracellular] + Na+ [extracellular] => asparagine [extracellular] + isoleucine [cytosol] + Na+ [cytosol]
   Genes: V3C99_004581
   Evidence: PMID 14770309, 14770310

403. MAR05882
   asparagine [extracellular] + lysine [cytosol] + Na+ [extracellular] => asparagine [cytosol] + lysine [extracellular] + Na+ [cytosol]
   Genes: V3C99_004581
   Evidence: PMID 14770309, 14770310

404. MAR05918
   asparagine [cytosol] + lysine [extracellular] => asparagine [extracellular] + lysine [cytosol]
   Genes: V3C99_004581 and V3C99_011790
   Evidence: PMID 14770309, 14770310

405. MAR05884
   asparagine [extracellular] + Na+ [extracellular] + ornithine [cytosol] => asparagine [cytosol] + Na+ [cytosol] + ornithine [extracellular]
   Genes: V3C99_004581
   Evidence: PMID 14770309, 14770310

406. MAR05950
   asparagine [cytosol] + ornithine [extracellular] => asparagine [extracellular] + ornithine [cytosol]
   Genes: V3C99_004581 and V3C99_011790
   Evidence: PMID 14770309, 14770310

407. MAR05885
   asparagine [extracellular] + histidine [cytosol] + Na+ [extracellular] => asparagine [cytosol] + histidine [extracellular] + Na+ [cytosol]
   Genes: V3C99_004581
   Evidence: PMID 14770309, 14770310

408. MAR05966
   asparagine [cytosol] + histidine [extracellular] => asparagine [extracellular] + histidine [cytosol]
   Genes: V3C99_004581 and V3C99_011790
   Evidence: PMID 14770309, 14770310

409. MAR05886
   asparagine [extracellular] + citrulline [cytosol] + Na+ [extracellular] => asparagine [cytosol] + citrulline [extracellular] + Na+ [cytosol]
   Genes: V3C99_004581
   Evidence: PMID 14770309, 14770310

410. MAR05982
   asparagine [cytosol] + citrulline [extracellular] => asparagine [extracellular] + citrulline [cytosol]
   Genes: V3C99_004581 and V3C99_011790
   Evidence: PMID 14770309, 14770310

411. Asparagine Transport by B0At3
   asparagine [extracellular] + chloride [extracellular] + Na+ [extracellular] => asparagine [cytosol] + chloride [cytosol] + Na+ [cytosol]
   Genes: V3C99_017463

412. MAR05096
   asparagine [cytosol] => asparagine [mitochondria]
   Evidence: PMID 11452978

413. MAR04849
   citrulline [cytosol] <=> citrulline [extracellular]
   Genes: V3C99_011188
   Evidence: PMID 14770310, 11004451, 15465786, 16082501, 17466261, 7718542, 10049700, 10072483, 10391915, 10574970, 11311135, 11389679, 11557028, 11564694, 11742812, 11827462, 12117417, 12824232, 14574404, 7690540, 9751058, 9759917, 12883891, 16288981, 1904693, 4424190, 6432599, 9868191

414. MAR04995
   citrulline [extracellular] + H+ [extracellular] + ornithine [cytosol] => citrulline [cytosol] + H+ [cytosol] + ornithine [extracellular]
   Evidence: PMID 14770309, 14770310

415. MAR05581
   citrulline [cytosol] + lysine [extracellular] <=> citrulline [extracellular] + lysine [cytosol]
   Genes: V3C99_004581 or V3C99_007156
   Evidence: PMID 14770309, 14770310

416. MAR05586
   citrulline [cytosol] + histidine [extracellular] <=> citrulline [extracellular] + histidine [cytosol]
   Genes: V3C99_004581 or V3C99_007156
   Evidence: PMID 14770309, 14770310

417. MAR05971
   citrulline [extracellular] + glycine [cytosol] => citrulline [cytosol] + glycine [extracellular]
   Genes: V3C99_004581 and V3C99_011790
   Evidence: PMID 14770309, 14770310

418. MAR05831
   citrulline [cytosol] + glycine [extracellular] + Na+ [extracellular] => citrulline [extracellular] + glycine [cytosol] + Na+ [cytosol]
   Genes: V3C99_004581
   Evidence: PMID 14770309, 14770310

419. MAR05973
   citrulline [extracellular] + glutamine [cytosol] => citrulline [cytosol] + glutamine [extracellular]
   Genes: V3C99_004581 and V3C99_011790
   Evidence: PMID 14770309, 14770310

420. MAR05841
   citrulline [cytosol] + glutamine [extracellular] + Na+ [extracellular] => citrulline [extracellular] + glutamine [cytosol] + Na+ [cytosol]
   Genes: V3C99_004581
   Evidence: PMID 14770309, 14770310

421. MAR05974
   citrulline [extracellular] + serine [cytosol] => citrulline [cytosol] + serine [extracellular]
   Genes: V3C99_004581 and V3C99_011790
   Evidence: PMID 14770309, 14770310

422. MAR05846
   citrulline [cytosol] + Na+ [extracellular] + serine [extracellular] => citrulline [extracellular] + Na+ [cytosol] + serine [cytosol]
   Genes: V3C99_004581
   Evidence: PMID 14770309, 14770310

423. MAR05975
   citrulline [extracellular] + methionine [cytosol] => citrulline [cytosol] + methionine [extracellular]
   Genes: V3C99_004581 and V3C99_011790
   Evidence: PMID 14770309, 14770310

424. MAR05851
   citrulline [cytosol] + methionine [extracellular] + Na+ [extracellular] => citrulline [extracellular] + methionine [cytosol] + Na+ [cytosol]
   Genes: V3C99_004581
   Evidence: PMID 14770309, 14770310

425. MAR05976
   citrulline [extracellular] + tryptophan [cytosol] => citrulline [cytosol] + tryptophan [extracellular]
   Genes: V3C99_004581 and V3C99_011790
   Evidence: PMID 14770309, 14770310

426. MAR05856
   citrulline [cytosol] + Na+ [extracellular] + tryptophan [extracellular] => citrulline [extracellular] + Na+ [cytosol] + tryptophan [cytosol]
   Genes: V3C99_004581
   Evidence: PMID 14770309, 14770310

427. MAR05977
   citrulline [extracellular] + phenylalanine [cytosol] => citrulline [cytosol] + phenylalanine [extracellular]
   Genes: V3C99_004581 and V3C99_011790
   Evidence: PMID 14770309, 14770310

428. MAR05861
   citrulline [cytosol] + Na+ [extracellular] + phenylalanine [extracellular] => citrulline [extracellular] + Na+ [cytosol] + phenylalanine [cytosol]
   Genes: V3C99_004581
   Evidence: PMID 14770309, 14770310

429. MAR05978
   citrulline [extracellular] + tyrosine [cytosol] => citrulline [cytosol] + tyrosine [extracellular]
   Genes: V3C99_004581 and V3C99_011790
   Evidence: PMID 14770309, 14770310

430. MAR05866
   citrulline [cytosol] + Na+ [extracellular] + tyrosine [extracellular] => citrulline [extracellular] + Na+ [cytosol] + tyrosine [cytosol]
   Genes: V3C99_004581
   Evidence: PMID 14770309, 14770310

431. MAR05979
   citrulline [extracellular] + cysteine [cytosol] => citrulline [cytosol] + cysteine [extracellular]
   Genes: V3C99_004581 and V3C99_011790
   Evidence: PMID 14770309, 14770310

432. MAR05871
   citrulline [cytosol] + cysteine [extracellular] + Na+ [extracellular] => citrulline [extracellular] + cysteine [cytosol] + Na+ [cytosol]
   Genes: V3C99_004581
   Evidence: PMID 14770309, 14770310

433. MAR05980
   citrulline [extracellular] + leucine [cytosol] => citrulline [cytosol] + leucine [extracellular]
   Genes: V3C99_004581 and V3C99_011790
   Evidence: PMID 14770309, 14770310

434. MAR05876
   citrulline [cytosol] + leucine [extracellular] + Na+ [extracellular] => citrulline [extracellular] + leucine [cytosol] + Na+ [cytosol]
   Genes: V3C99_004581
   Evidence: PMID 14770309, 14770310

435. MAR05981
   citrulline [extracellular] + proline [cytosol] => citrulline [cytosol] + proline [extracellular]
   Genes: V3C99_004581 and V3C99_011790
   Evidence: PMID 14770309, 14770310

436. MAR05881
   citrulline [cytosol] + Na+ [extracellular] + proline [extracellular] => citrulline [extracellular] + Na+ [cytosol] + proline [cytosol]
   Genes: V3C99_004581
   Evidence: PMID 14770309, 14770310

437. MAR05983
   citrulline [extracellular] + valine [cytosol] => citrulline [cytosol] + valine [extracellular]
   Genes: V3C99_004581 and V3C99_011790
   Evidence: PMID 14770309, 14770310

438. MAR05891
   citrulline [cytosol] + Na+ [extracellular] + valine [extracellular] => citrulline [extracellular] + Na+ [cytosol] + valine [cytosol]
   Genes: V3C99_004581
   Evidence: PMID 14770309, 14770310

439. MAR05984
   citrulline [extracellular] + threonine [cytosol] => citrulline [cytosol] + threonine [extracellular]
   Genes: V3C99_004581 and V3C99_011790
   Evidence: PMID 14770309, 14770310

440. MAR05896
   citrulline [cytosol] + Na+ [extracellular] + threonine [extracellular] => citrulline [extracellular] + Na+ [cytosol] + threonine [cytosol]
   Genes: V3C99_004581
   Evidence: PMID 14770309, 14770310

441. MAR05985
   citrulline [extracellular] + homoserine [cytosol] => citrulline [cytosol] + homoserine [extracellular]
   Genes: V3C99_004581 and V3C99_011790
   Evidence: PMID 14770309, 14770310

442. MAR05901
   citrulline [cytosol] + homoserine [extracellular] + Na+ [extracellular] => citrulline [extracellular] + homoserine [cytosol] + Na+ [cytosol]
   Genes: V3C99_004581
   Evidence: PMID 14770309, 14770310

443. MAR05986
   citrulline [extracellular] + isoleucine [cytosol] => citrulline [cytosol] + isoleucine [extracellular]
   Genes: V3C99_004581 and V3C99_011790
   Evidence: PMID 14770309, 14770310

444. MAR05906
   citrulline [cytosol] + isoleucine [extracellular] + Na+ [extracellular] => citrulline [extracellular] + isoleucine [cytosol] + Na+ [cytosol]
   Genes: V3C99_004581
   Evidence: PMID 14770309, 14770310

445. Amino Acid-Polyamine-Organocation (Apc) Tcdb:2.A.3.8.15
   citrulline [cytosol] + ornithine [extracellular] <=> citrulline [extracellular] + ornithine [cytosol]
   Genes: V3C99_004581
   Evidence: PMID 14770309, 14770310

446. MAR05579
   lysine [cytosol] + ornithine [extracellular] <=> lysine [extracellular] + ornithine [cytosol]
   Genes: V3C99_004581 or V3C99_007156
   Evidence: PMID 14770309, 14770310

447. MAR05071
   lysine [extracellular] => lysine [cytosol]
   Genes: V3C99_011188
   Evidence: PMID 17466261, 7718542, 10049700, 10072483, 10391915, 10574970, 11004451, 11311135, 11389679, 11557028, 11564694, 11742812, 11827462, 12117417, 12824232, 14574404, 14770310, 7690540, 9751058, 9759917, 12883891, 16288981, 1904693, 4424190, 6432599, 9868191, 15465786, 16082501

448. MAR05580
   histidine [cytosol] + lysine [extracellular] <=> histidine [extracellular] + lysine [cytosol]
   Genes: V3C99_004581 or V3C99_007156
   Evidence: PMID 14770309, 14770310

449. MAR05070
   histidine [cytosol] <=> histidine [extracellular]
   Genes: V3C99_004581 or V3C99_007156 or V3C99_011188
   Evidence: PMID 14770310, 11004451, 15465786, 16082501, 17466261, 7718542, 10049700, 10072483, 10391915, 10574970, 11311135, 11389679, 11557028, 11564694, 11742812, 11827462, 12117417, 12824232, 14574404, 7690540, 9751058, 9759917, 12883891, 16288981, 1904693, 4424190, 6432599, 9868191

450. MAR05585
   histidine [cytosol] + ornithine [extracellular] <=> histidine [extracellular] + ornithine [cytosol]
   Genes: V3C99_004581 or V3C99_007156
   Evidence: PMID 14770309, 14770310

451. MAR05955
   glycine [cytosol] + histidine [extracellular] => glycine [extracellular] + histidine [cytosol]
   Genes: V3C99_004581 and V3C99_011790
   Evidence: PMID 14770309, 14770310

452. MAR05320
   glycine [extracellular] + Na+ [extracellular] => glycine [cytosol] + Na+ [cytosol]
   Genes: V3C99_017463
   Evidence: PMID 12845534, 10823827, 11452978, 15632147

453. MAR05460
   glycine [cytosol] + serine [extracellular] <=> glycine [extracellular] + serine [cytosol]
   Genes: V3C99_007156
   Evidence: PMID 14770309, 14770310

454. MAR05461
   glycine [cytosol] + methionine [extracellular] <=> glycine [extracellular] + methionine [cytosol]
   Genes: V3C99_007156
   Evidence: PMID 14770309, 14770310

455. MAR05462
   glycine [cytosol] + tryptophan [extracellular] <=> glycine [extracellular] + tryptophan [cytosol]
   Genes: V3C99_007156
   Evidence: PMID 14770309, 14770310

456. MAR05463
   glycine [cytosol] + phenylalanine [extracellular] <=> glycine [extracellular] + phenylalanine [cytosol]
   Genes: V3C99_007156
   Evidence: PMID 14770309, 14770310

457. MAR05464
   glycine [cytosol] + tyrosine [extracellular] <=> glycine [extracellular] + tyrosine [cytosol]
   Genes: V3C99_007156
   Evidence: PMID 14770309, 14770310

458. MAR05467
   glycine [cytosol] + proline [extracellular] <=> glycine [extracellular] + proline [cytosol]
   Genes: V3C99_007156
   Evidence: PMID 14770309, 14770310

459. MAR05469
   glycine [cytosol] + valine [extracellular] <=> glycine [extracellular] + valine [cytosol]
   Genes: V3C99_007156
   Evidence: PMID 14770309, 14770310

460. MAR05470
   glycine [cytosol] + threonine [extracellular] <=> glycine [extracellular] + threonine [cytosol]
   Genes: V3C99_007156
   Evidence: PMID 14770309, 14770310

461. MAR05471
   glycine [cytosol] + homoserine [extracellular] <=> glycine [extracellular] + homoserine [cytosol]
   Genes: V3C99_007156
   Evidence: PMID 14770309, 14770310

462. MAR05472
   glycine [cytosol] + isoleucine [extracellular] <=> glycine [extracellular] + isoleucine [cytosol]
   Genes: V3C99_007156
   Evidence: PMID 14770309, 14770310

463. MAR05588
   glutamine [cytosol] + glycine [extracellular] + Na+ [extracellular] => glutamine [extracellular] + glycine [cytosol] + Na+ [cytosol]
   Genes: V3C99_004581 or V3C99_007156
   Evidence: PMID 14770309, 14770310

464. MAR05493
   glutamine [cytosol] + leucine [extracellular] <=> glutamine [extracellular] + leucine [cytosol]
   Genes: V3C99_007156
   Evidence: PMID 14770309, 14770310

465. MAR05494
   glutamine [cytosol] + proline [extracellular] <=> glutamine [extracellular] + proline [cytosol]
   Genes: V3C99_007156
   Evidence: PMID 14770309, 14770310

466. MAR05496
   glutamine [cytosol] + valine [extracellular] <=> glutamine [extracellular] + valine [cytosol]
   Genes: V3C99_007156
   Evidence: PMID 14770309, 14770310

467. MAR05497
   glutamine [cytosol] + threonine [extracellular] <=> glutamine [extracellular] + threonine [cytosol]
   Genes: V3C99_007156
   Evidence: PMID 14770309, 14770310

468. MAR05498
   glutamine [cytosol] + homoserine [extracellular] <=> glutamine [extracellular] + homoserine [cytosol]
   Genes: V3C99_007156
   Evidence: PMID 14770309, 14770310

469. MAR05499
   glutamine [cytosol] + isoleucine [extracellular] <=> glutamine [extracellular] + isoleucine [cytosol]
   Genes: V3C99_007156
   Evidence: PMID 14770309, 14770310

470. MAR05617
   glutamine [extracellular] + glycine [cytosol] + Na+ [extracellular] => glutamine [cytosol] + glycine [extracellular] + Na+ [cytosol]
   Genes: V3C99_004581 or V3C99_007156
   Evidence: PMID 14770309, 14770310

471. MAR05634
   glutamine [cytosol] + Na+ [extracellular] + serine [extracellular] => glutamine [extracellular] + Na+ [cytosol] + serine [cytosol]
   Genes: V3C99_002698 or V3C99_004581 or V3C99_013499
   Evidence: PMID 14770309, 14770310

472. MAR05619
   glutamine [extracellular] + Na+ [extracellular] + serine [cytosol] => glutamine [cytosol] + Na+ [cytosol] + serine [extracellular]
   Genes: V3C99_002698 or V3C99_004581 or V3C99_013499
   Evidence: PMID 14770309, 14770310

473. MAR05649
   glutamine [cytosol] + methionine [extracellular] + Na+ [extracellular] => glutamine [extracellular] + methionine [cytosol] + Na+ [cytosol]
   Genes: V3C99_004581 or V3C99_007156
   Evidence: PMID 14770309, 14770310

474. MAR05620
   glutamine [extracellular] + methionine [cytosol] + Na+ [extracellular] => glutamine [cytosol] + methionine [extracellular] + Na+ [cytosol]
   Genes: V3C99_004581 or V3C99_007156
   Evidence: PMID 14770309, 14770310

475. MAR05664
   glutamine [cytosol] + Na+ [extracellular] + tryptophan [extracellular] => glutamine [extracellular] + Na+ [cytosol] + tryptophan [cytosol]
   Genes: V3C99_004581 or V3C99_007156
   Evidence: PMID 14770309, 14770310

476. MAR05621
   glutamine [extracellular] + Na+ [extracellular] + tryptophan [cytosol] => glutamine [cytosol] + Na+ [cytosol] + tryptophan [extracellular]
   Genes: V3C99_004581 or V3C99_007156
   Evidence: PMID 14770309, 14770310

477. MAR05679
   glutamine [cytosol] + Na+ [extracellular] + phenylalanine [extracellular] => glutamine [extracellular] + Na+ [cytosol] + phenylalanine [cytosol]
   Genes: V3C99_004581
   Evidence: PMID 14770309, 14770310

478. MAR05622
   glutamine [extracellular] + Na+ [extracellular] + phenylalanine [cytosol] => glutamine [cytosol] + Na+ [cytosol] + phenylalanine [extracellular]
   Genes: V3C99_004581 or V3C99_007156
   Evidence: PMID 14770309, 14770310

479. MAR05694
   glutamine [cytosol] + Na+ [extracellular] + tyrosine [extracellular] => glutamine [extracellular] + Na+ [cytosol] + tyrosine [cytosol]
   Genes: V3C99_004581
   Evidence: PMID 14770309, 14770310

480. MAR05623
   glutamine [extracellular] + Na+ [extracellular] + tyrosine [cytosol] => glutamine [cytosol] + Na+ [cytosol] + tyrosine [extracellular]
   Genes: V3C99_004581 or V3C99_007156
   Evidence: PMID 14770309, 14770310

481. MAR05709
   cysteine [extracellular] + glutamine [cytosol] + Na+ [extracellular] => cysteine [cytosol] + glutamine [extracellular] + Na+ [cytosol]
   Genes: V3C99_002698 or V3C99_004581 or V3C99_013499
   Evidence: PMID 14770309, 14770310

482. MAR05553
   cysteine [cytosol] + valine [extracellular] <=> cysteine [extracellular] + valine [cytosol]
   Genes: V3C99_007156
   Evidence: PMID 14770309, 14770310

483. MAR05554
   cysteine [cytosol] + threonine [extracellular] <=> cysteine [extracellular] + threonine [cytosol]
   Genes: V3C99_007156
   Evidence: PMID 14770309, 14770310

484. MAR05555
   cysteine [cytosol] + homoserine [extracellular] <=> cysteine [extracellular] + homoserine [cytosol]
   Genes: V3C99_007156
   Evidence: PMID 14770309, 14770310

485. MAR05556
   cysteine [cytosol] + isoleucine [extracellular] <=> cysteine [extracellular] + isoleucine [cytosol]
   Genes: V3C99_007156
   Evidence: PMID 14770309, 14770310

486. MAR05707
   cysteine [extracellular] + glycine [cytosol] + Na+ [extracellular] => cysteine [cytosol] + glycine [extracellular] + Na+ [cytosol]
   Genes: V3C99_004581
   Evidence: PMID 14770309, 14770310

487. MAR05594
   cysteine [cytosol] + glycine [extracellular] + Na+ [extracellular] => cysteine [extracellular] + glycine [cytosol] + Na+ [cytosol]
   Genes: V3C99_004581 or V3C99_007156
   Evidence: PMID 14770309, 14770310

488. MAR05710
   cysteine [extracellular] + Na+ [extracellular] + serine [cytosol] => cysteine [cytosol] + Na+ [cytosol] + serine [extracellular]
   Genes: V3C99_002698 or V3C99_004581 or V3C99_013499
   Evidence: PMID 14770309, 14770310

489. MAR05624
   cysteine [cytosol] + glutamine [extracellular] + Na+ [extracellular] => cysteine [extracellular] + glutamine [cytosol] + Na+ [cytosol]
   Genes: V3C99_002698 or V3C99_004581 or V3C99_013499
   Evidence: PMID 14770309, 14770310

490. MAR05711
   cysteine [extracellular] + methionine [cytosol] + Na+ [extracellular] => cysteine [cytosol] + methionine [extracellular] + Na+ [cytosol]
   Genes: V3C99_004581
   Evidence: PMID 14770309, 14770310

491. MAR05639
   cysteine [cytosol] + Na+ [extracellular] + serine [extracellular] => cysteine [extracellular] + Na+ [cytosol] + serine [cytosol]
   Genes: V3C99_002698 or V3C99_004581 or V3C99_013499
   Evidence: PMID 14770309, 14770310

492. MAR05712
   cysteine [extracellular] + Na+ [extracellular] + tryptophan [cytosol] => cysteine [cytosol] + Na+ [cytosol] + tryptophan [extracellular]
   Genes: V3C99_004581
   Evidence: PMID 14770309, 14770310

493. MAR05654
   cysteine [cytosol] + methionine [extracellular] + Na+ [extracellular] => cysteine [extracellular] + methionine [cytosol] + Na+ [cytosol]
   Genes: V3C99_004581 or V3C99_007156
   Evidence: PMID 14770309, 14770310

494. MAR05713
   cysteine [extracellular] + Na+ [extracellular] + phenylalanine [cytosol] => cysteine [cytosol] + Na+ [cytosol] + phenylalanine [extracellular]
   Genes: V3C99_004581
   Evidence: PMID 14770309, 14770310

495. MAR05669
   cysteine [cytosol] + Na+ [extracellular] + tryptophan [extracellular] => cysteine [extracellular] + Na+ [cytosol] + tryptophan [cytosol]
   Genes: V3C99_004581 or V3C99_007156
   Evidence: PMID 14770309, 14770310

496. MAR05714
   cysteine [extracellular] + Na+ [extracellular] + tyrosine [cytosol] => cysteine [cytosol] + Na+ [cytosol] + tyrosine [extracellular]
   Genes: V3C99_004581
   Evidence: PMID 14770309, 14770310

497. MAR05684
   cysteine [cytosol] + Na+ [extracellular] + phenylalanine [extracellular] => cysteine [extracellular] + Na+ [cytosol] + phenylalanine [cytosol]
   Genes: V3C99_004581
   Evidence: PMID 14770309, 14770310

498. MAR05715
   cysteine [extracellular] + leucine [cytosol] + Na+ [extracellular] => cysteine [cytosol] + leucine [extracellular] + Na+ [cytosol]
   Genes: V3C99_004581
   Evidence: PMID 14770309, 14770310

499. MAR05699
   cysteine [cytosol] + Na+ [extracellular] + tyrosine [extracellular] => cysteine [extracellular] + Na+ [cytosol] + tyrosine [cytosol]
   Genes: V3C99_004581
   Evidence: PMID 14770309, 14770310

500. MAR05716
   cysteine [extracellular] + Na+ [extracellular] + proline [cytosol] => cysteine [cytosol] + Na+ [cytosol] + proline [extracellular]
   Genes: V3C99_004581
   Evidence: PMID 14770309, 14770310

501. MAR05730
   cysteine [cytosol] + leucine [extracellular] + Na+ [extracellular] => cysteine [extracellular] + leucine [cytosol] + Na+ [cytosol]
   Genes: V3C99_004581
   Evidence: PMID 14770309, 14770310

502. MAR05718
   cysteine [extracellular] + Na+ [extracellular] + valine [cytosol] => cysteine [cytosol] + Na+ [cytosol] + valine [extracellular]
   Genes: V3C99_004581
   Evidence: PMID 14770309, 14770310

503. MAR05745
   cysteine [cytosol] + Na+ [extracellular] + proline [extracellular] => cysteine [extracellular] + Na+ [cytosol] + proline [cytosol]
   Genes: V3C99_004581
   Evidence: PMID 14770309, 14770310

504. MAR05719
   cysteine [extracellular] + Na+ [extracellular] + threonine [cytosol] => cysteine [cytosol] + Na+ [cytosol] + threonine [extracellular]
   Genes: V3C99_002698 or V3C99_004581 or V3C99_013499
   Evidence: PMID 14770309, 14770310

505. MAR05775
   cysteine [cytosol] + Na+ [extracellular] + valine [extracellular] => cysteine [extracellular] + Na+ [cytosol] + valine [cytosol]
   Genes: V3C99_004581
   Evidence: PMID 14770309, 14770310

506. MAR05720
   cysteine [extracellular] + homoserine [cytosol] + Na+ [extracellular] => cysteine [cytosol] + homoserine [extracellular] + Na+ [cytosol]
   Genes: V3C99_004581
   Evidence: PMID 14770309, 14770310

507. MAR05790
   cysteine [cytosol] + Na+ [extracellular] + threonine [extracellular] => cysteine [extracellular] + Na+ [cytosol] + threonine [cytosol]
   Genes: V3C99_002698 or V3C99_004581 or V3C99_013499
   Evidence: PMID 14770309, 14770310

508. MAR05721
   cysteine [extracellular] + isoleucine [cytosol] + Na+ [extracellular] => cysteine [cytosol] + isoleucine [extracellular] + Na+ [cytosol]
   Genes: V3C99_004581
   Evidence: PMID 14770309, 14770310

509. MAR05805
   cysteine [cytosol] + homoserine [extracellular] + Na+ [extracellular] => cysteine [extracellular] + homoserine [cytosol] + Na+ [cytosol]
   Genes: V3C99_004581
   Evidence: PMID 14770309, 14770310

510. MAR05867
   cysteine [extracellular] + lysine [cytosol] + Na+ [extracellular] => cysteine [cytosol] + lysine [extracellular] + Na+ [cytosol]
   Genes: V3C99_004581
   Evidence: PMID 14770309, 14770310

511. MAR05820
   cysteine [cytosol] + isoleucine [extracellular] + Na+ [extracellular] => cysteine [extracellular] + isoleucine [cytosol] + Na+ [cytosol]
   Genes: V3C99_004581
   Evidence: PMID 14770309, 14770310

512. MAR05869
   cysteine [extracellular] + Na+ [extracellular] + ornithine [cytosol] => cysteine [cytosol] + Na+ [cytosol] + ornithine [extracellular]
   Genes: V3C99_004581
   Evidence: PMID 14770309, 14770310

513. MAR05915
   cysteine [cytosol] + lysine [extracellular] => cysteine [extracellular] + lysine [cytosol]
   Genes: V3C99_004581 and V3C99_011790
   Evidence: PMID 14770309, 14770310

514. MAR05870
   cysteine [extracellular] + histidine [cytosol] + Na+ [extracellular] => cysteine [cytosol] + histidine [extracellular] + Na+ [cytosol]
   Genes: V3C99_004581
   Evidence: PMID 14770309, 14770310

515. MAR05947
   cysteine [cytosol] + ornithine [extracellular] => cysteine [extracellular] + ornithine [cytosol]
   Genes: V3C99_004581 and V3C99_011790
   Evidence: PMID 14770309, 14770310

516. MAR06377
   cysteine [extracellular] + Na+ [extracellular] => cysteine [cytosol] + Na+ [cytosol]
   Genes: V3C99_002698 or V3C99_013499 or V3C99_017463
   Evidence: PMID 12845534, 10823827, 11452978, 15632147

517. MAR05963
   cysteine [cytosol] + histidine [extracellular] => cysteine [extracellular] + histidine [cytosol]
   Genes: V3C99_004581 and V3C99_011790
   Evidence: PMID 14770309, 14770310

518. Cysteine Transport by B0At3
   chloride [extracellular] + cysteine [extracellular] + Na+ [extracellular] => chloride [cytosol] + cysteine [cytosol] + Na+ [cytosol]
   Genes: V3C99_017463

519. MAR05121
   cysteine [cytosol] => cysteine [mitochondria]
   Evidence: PMID 911815, 12930836, 16288981

520. MAR05830
   glycine [extracellular] + histidine [cytosol] + Na+ [extracellular] => glycine [cytosol] + histidine [extracellular] + Na+ [cytosol]
   Genes: V3C99_004581
   Evidence: PMID 14770309, 14770310

521. MAR05632
   glycine [cytosol] + Na+ [extracellular] + serine [extracellular] => glycine [extracellular] + Na+ [cytosol] + serine [cytosol]
   Genes: V3C99_004581 or V3C99_007156
   Evidence: PMID 14770309, 14770310

522. MAR05589
   glycine [extracellular] + Na+ [extracellular] + serine [cytosol] => glycine [cytosol] + Na+ [cytosol] + serine [extracellular]
   Genes: V3C99_004581 or V3C99_007156
   Evidence: PMID 14770309, 14770310

523. MAR05647
   glycine [cytosol] + methionine [extracellular] + Na+ [extracellular] => glycine [extracellular] + methionine [cytosol] + Na+ [cytosol]
   Genes: V3C99_004581 or V3C99_007156
   Evidence: PMID 14770309, 14770310

524. MAR05590
   glycine [extracellular] + methionine [cytosol] + Na+ [extracellular] => glycine [cytosol] + methionine [extracellular] + Na+ [cytosol]
   Genes: V3C99_004581 or V3C99_007156
   Evidence: PMID 14770309, 14770310

525. MAR05662
   glycine [cytosol] + Na+ [extracellular] + tryptophan [extracellular] => glycine [extracellular] + Na+ [cytosol] + tryptophan [cytosol]
   Genes: V3C99_004581 or V3C99_007156
   Evidence: PMID 14770309, 14770310

526. MAR05591
   glycine [extracellular] + Na+ [extracellular] + tryptophan [cytosol] => glycine [cytosol] + Na+ [cytosol] + tryptophan [extracellular]
   Genes: V3C99_004581 or V3C99_007156
   Evidence: PMID 14770309, 14770310

527. MAR05677
   glycine [cytosol] + Na+ [extracellular] + phenylalanine [extracellular] => glycine [extracellular] + Na+ [cytosol] + phenylalanine [cytosol]
   Genes: V3C99_004581
   Evidence: PMID 14770309, 14770310

528. MAR05592
   glycine [extracellular] + Na+ [extracellular] + phenylalanine [cytosol] => glycine [cytosol] + Na+ [cytosol] + phenylalanine [extracellular]
   Genes: V3C99_004581 or V3C99_007156
   Evidence: PMID 14770309, 14770310

529. MAR05692
   glycine [cytosol] + Na+ [extracellular] + tyrosine [extracellular] => glycine [extracellular] + Na+ [cytosol] + tyrosine [cytosol]
   Genes: V3C99_004581
   Evidence: PMID 14770309, 14770310

530. MAR05593
   glycine [extracellular] + Na+ [extracellular] + tyrosine [cytosol] => glycine [cytosol] + Na+ [cytosol] + tyrosine [extracellular]
   Genes: V3C99_004581 or V3C99_007156
   Evidence: PMID 14770309, 14770310

531. MAR05722
   glycine [cytosol] + leucine [extracellular] + Na+ [extracellular] => glycine [extracellular] + leucine [cytosol] + Na+ [cytosol]
   Genes: V3C99_004581
   Evidence: PMID 14770309, 14770310

532. MAR05595
   glycine [extracellular] + leucine [cytosol] + Na+ [extracellular] => glycine [cytosol] + leucine [extracellular] + Na+ [cytosol]
   Genes: V3C99_004581 or V3C99_007156
   Evidence: PMID 14770309, 14770310

533. MAR05737
   glycine [cytosol] + Na+ [extracellular] + proline [extracellular] => glycine [extracellular] + Na+ [cytosol] + proline [cytosol]
   Genes: V3C99_004581
   Evidence: PMID 14770309, 14770310

534. MAR05596
   glycine [extracellular] + Na+ [extracellular] + proline [cytosol] => glycine [cytosol] + Na+ [cytosol] + proline [extracellular]
   Genes: V3C99_004581 or V3C99_007156
   Evidence: PMID 14770309, 14770310

535. MAR05767
   glycine [cytosol] + Na+ [extracellular] + valine [extracellular] => glycine [extracellular] + Na+ [cytosol] + valine [cytosol]
   Genes: V3C99_004581
   Evidence: PMID 14770309, 14770310

536. MAR05598
   glycine [extracellular] + Na+ [extracellular] + valine [cytosol] => glycine [cytosol] + Na+ [cytosol] + valine [extracellular]
   Genes: V3C99_004581 or V3C99_007156
   Evidence: PMID 14770309, 14770310

537. MAR05782
   glycine [cytosol] + Na+ [extracellular] + threonine [extracellular] => glycine [extracellular] + Na+ [cytosol] + threonine [cytosol]
   Genes: V3C99_004581
   Evidence: PMID 14770309, 14770310

538. MAR05599
   glycine [extracellular] + Na+ [extracellular] + threonine [cytosol] => glycine [cytosol] + Na+ [cytosol] + threonine [extracellular]
   Genes: V3C99_004581 or V3C99_007156
   Evidence: PMID 14770309, 14770310

539. MAR05797
   glycine [cytosol] + homoserine [extracellular] + Na+ [extracellular] => glycine [extracellular] + homoserine [cytosol] + Na+ [cytosol]
   Genes: V3C99_004581
   Evidence: PMID 14770309, 14770310

540. MAR05600
   glycine [extracellular] + homoserine [cytosol] + Na+ [extracellular] => glycine [cytosol] + homoserine [extracellular] + Na+ [cytosol]
   Genes: V3C99_004581 or V3C99_007156
   Evidence: PMID 14770309, 14770310

541. MAR05812
   glycine [cytosol] + isoleucine [extracellular] + Na+ [extracellular] => glycine [extracellular] + isoleucine [cytosol] + Na+ [cytosol]
   Genes: V3C99_004581
   Evidence: PMID 14770309, 14770310

542. MAR05601
   glycine [extracellular] + isoleucine [cytosol] + Na+ [extracellular] => glycine [cytosol] + isoleucine [extracellular] + Na+ [cytosol]
   Genes: V3C99_004581 or V3C99_007156
   Evidence: PMID 14770309, 14770310

543. MAR05907
   glycine [cytosol] + lysine [extracellular] => glycine [extracellular] + lysine [cytosol]
   Genes: V3C99_004581 and V3C99_011790
   Evidence: PMID 14770309, 14770310

544. MAR05827
   glycine [extracellular] + lysine [cytosol] + Na+ [extracellular] => glycine [cytosol] + lysine [extracellular] + Na+ [cytosol]
   Genes: V3C99_004581
   Evidence: PMID 14770309, 14770310

545. MAR05939
   glycine [cytosol] + ornithine [extracellular] => glycine [extracellular] + ornithine [cytosol]
   Genes: V3C99_004581 and V3C99_011790
   Evidence: PMID 14770309, 14770310

546. MAR05829
   glycine [extracellular] + Na+ [extracellular] + ornithine [cytosol] => glycine [cytosol] + Na+ [cytosol] + ornithine [extracellular]
   Genes: V3C99_004581
   Evidence: PMID 14770309, 14770310

547. MAR07644
   D-alanine [cytosol] + glycine [extracellular] <=> D-alanine [extracellular] + glycine [cytosol]
   Genes: V3C99_007156

548. MAR07643
   D-alanine [cytosol] + glutamine [extracellular] <=> D-alanine [extracellular] + glutamine [cytosol]
   Genes: V3C99_007156

549. MAR09190
   D-alanine [extracellular] => D-alanine [cytosol]
   Genes: V3C99_007156

550. MAR05724
   glutamine [cytosol] + leucine [extracellular] + Na+ [extracellular] => glutamine [extracellular] + leucine [cytosol] + Na+ [cytosol]
   Genes: V3C99_004581
   Evidence: PMID 14770309, 14770310

551. MAR05625
   glutamine [extracellular] + leucine [cytosol] + Na+ [extracellular] => glutamine [cytosol] + leucine [extracellular] + Na+ [cytosol]
   Genes: V3C99_004581 or V3C99_007156
   Evidence: PMID 14770309, 14770310

552. MAR05739
   glutamine [cytosol] + Na+ [extracellular] + proline [extracellular] => glutamine [extracellular] + Na+ [cytosol] + proline [cytosol]
   Genes: V3C99_004581
   Evidence: PMID 14770309, 14770310

553. MAR05626
   glutamine [extracellular] + Na+ [extracellular] + proline [cytosol] => glutamine [cytosol] + Na+ [cytosol] + proline [extracellular]
   Genes: V3C99_004581 or V3C99_007156
   Evidence: PMID 14770309, 14770310

554. MAR05769
   glutamine [cytosol] + Na+ [extracellular] + valine [extracellular] => glutamine [extracellular] + Na+ [cytosol] + valine [cytosol]
   Genes: V3C99_004581
   Evidence: PMID 14770309, 14770310

555. MAR05628
   glutamine [extracellular] + Na+ [extracellular] + valine [cytosol] => glutamine [cytosol] + Na+ [cytosol] + valine [extracellular]
   Genes: V3C99_004581 or V3C99_007156
   Evidence: PMID 14770309, 14770310

556. MAR05784
   glutamine [cytosol] + Na+ [extracellular] + threonine [extracellular] => glutamine [extracellular] + Na+ [cytosol] + threonine [cytosol]
   Genes: V3C99_002698 or V3C99_004581 or V3C99_013499
   Evidence: PMID 14770309, 14770310

557. MAR05629
   glutamine [extracellular] + Na+ [extracellular] + threonine [cytosol] => glutamine [cytosol] + Na+ [cytosol] + threonine [extracellular]
   Genes: V3C99_002698 or V3C99_004581 or V3C99_013499
   Evidence: PMID 14770309, 14770310

558. MAR05799
   glutamine [cytosol] + homoserine [extracellular] + Na+ [extracellular] => glutamine [extracellular] + homoserine [cytosol] + Na+ [cytosol]
   Genes: V3C99_004581
   Evidence: PMID 14770309, 14770310

559. MAR05630
   glutamine [extracellular] + homoserine [cytosol] + Na+ [extracellular] => glutamine [cytosol] + homoserine [extracellular] + Na+ [cytosol]
   Genes: V3C99_004581 or V3C99_007156
   Evidence: PMID 14770309, 14770310

560. MAR05814
   glutamine [cytosol] + isoleucine [extracellular] + Na+ [extracellular] => glutamine [extracellular] + isoleucine [cytosol] + Na+ [cytosol]
   Genes: V3C99_004581
   Evidence: PMID 14770309, 14770310

561. MAR05631
   glutamine [extracellular] + isoleucine [cytosol] + Na+ [extracellular] => glutamine [cytosol] + isoleucine [extracellular] + Na+ [cytosol]
   Genes: V3C99_004581 or V3C99_007156
   Evidence: PMID 14770309, 14770310

562. MAR05909
   glutamine [cytosol] + lysine [extracellular] => glutamine [extracellular] + lysine [cytosol]
   Genes: V3C99_004581 and V3C99_011790
   Evidence: PMID 14770309, 14770310

563. MAR05837
   glutamine [extracellular] + lysine [cytosol] + Na+ [extracellular] => glutamine [cytosol] + lysine [extracellular] + Na+ [cytosol]
   Genes: V3C99_004581
   Evidence: PMID 14770309, 14770310

564. MAR05941
   glutamine [cytosol] + ornithine [extracellular] => glutamine [extracellular] + ornithine [cytosol]
   Genes: V3C99_004581 and V3C99_011790
   Evidence: PMID 14770309, 14770310

565. MAR05839
   glutamine [extracellular] + Na+ [extracellular] + ornithine [cytosol] => glutamine [cytosol] + Na+ [cytosol] + ornithine [extracellular]
   Genes: V3C99_004581
   Evidence: PMID 14770309, 14770310

566. MAR05957
   glutamine [cytosol] + histidine [extracellular] => glutamine [extracellular] + histidine [cytosol]
   Genes: V3C99_004581 and V3C99_011790
   Evidence: PMID 14770309, 14770310

567. MAR05840
   glutamine [extracellular] + histidine [cytosol] + Na+ [extracellular] => glutamine [cytosol] + histidine [extracellular] + Na+ [cytosol]
   Genes: V3C99_004581
   Evidence: PMID 14770309, 14770310

568. MAR08733
   D-serine [cytosol] + glutamine [extracellular] <=> D-serine [extracellular] + glutamine [cytosol]
   Genes: V3C99_007156

569. MAR08734
   D-serine [cytosol] + glycine [extracellular] <=> D-serine [extracellular] + glycine [cytosol]
   Genes: V3C99_007156

570. MAR09191
   D-serine [extracellular] => D-serine [cytosol]
   Genes: V3C99_007156

571. MAR03848
   glycine [cytosol] <=> glycine [peroxisome]

572. Hydrolysis of Glycylycine for Uptake
   H2O + Glycyl-Glycine <=> 2 glycine  (cytosol)
   Genes: V3C99_017660
   Evidence: PMID 6993048, 4652039, 4919261, 20178671, 12473676

573. Hydrolysis of Glycylproline
   H2O + L-Prolinylglycine <=> glycine + proline  (cytosol)
   Genes: V3C99_003364
   Evidence: PMID 15552267

574. Hydrolysis of Leucylglycine
   H2O + Leucyl-Glycine <=> glycine + leucine  (cytosol)
   Note: most probable reaction. added during gap filling.

575. Hydrolysis of Glycylleucine
   H2O + Glycylleucine <=> glycine + leucine  (cytosol)
   Genes: V3C99_017660
   Evidence: PMID 4074331, 964683

576. Hydrolysis of Prolylglycine
   H2O + Glycylproline <=> glycine + proline  (cytosol)
   Genes: V3C99_003364
   Evidence: PMID 14580160, 2317925, 18340504, 5817414